Pathway: Streptomycin biosynthesis - Leclercia pneumoniae
KEGG pathway lpnu00521
Organism: Leclercia pneumoniae (Prokaryotes > Bacteria > Enterobacteria > Leclercia)
The steps and any description are KEGG's general ones. This genome's genes are matched to them by orthology.
Only part of this genome's gene assignments is listed here.
Class: Metabolism > Biosynthesis of other secondary metabolites

dTDP-L-Rha biosynthesis, Glc-1P => dTDP-L-Rha (module M00793, partly present)
1) D-Glucose 1-phosphate => dTDP-glucose. dTTP + D-Glucose 1-phosphate <=> Diphosphate + dTDP-glucose (R02328, EC 2.7.7.24). Catalysed by glucose-1-phosphate thymidylyltransferase: rfbA (KQ929_00165).
2) dTDP-glucose => dTDP-4-oxo-6-deoxy-D-glucose. dTDP-glucose <=> dTDP-4-oxo-6-deoxy-D-glucose + H2O (R06513, EC 4.2.1.46). Catalysed by dTDP-glucose 4,6-dehydratase: rffG (KQ929_00160).
3) dTDP-4-oxo-6-deoxy-D-glucose => dTDP-4-dehydro-beta-L-rhamnose. Reaction R06514.
4) dTDP-4-dehydro-beta-L-rhamnose => dTDP-L-rhamnose. Reaction R02777.

Further reactions
* D-Glucose 1-phosphate <=> D-Glucose 6-phosphate (R08639, EC 5.4.2.2). Catalysed by phosphoglucomutase: pgm (KQ929_14730).
* 1D-myo-Inositol 3-phosphate => myo-Inositol. 1D-myo-Inositol 3-phosphate + H2O <=> myo-Inositol + Orthophosphate (R01187, EC 3.1.3.25). Catalysed by myo-inositol-1(or 4)-monophosphatase: suhB (KQ929_05070).
* D-Glucose => D-Glucose 6-phosphate. ATP + D-Glucose <=> ADP + D-Glucose 6-phosphate (R00299, EC 2.7.1.2). Catalysed by glucokinase: glk (KQ929_05640).
